One subsystem of Lelliottia_amnigena_S3_bc3__testmultiplegenomes_RAST_fbamodel_SEED_model (TheMEMOLab/SalmonMicrobialGenomeAtlas_SMGA), a genome-scale metabolic model of Lelliottia amnigena: 11 reactions and 10 genes.
The model file names no subsystems; reactions are grouped by the subsystem or pathway that their identifiers have in BiGG, VMH, KEGG or MetaCyc, so a group may be only a fragment of its pathway.

1. 1-Deoxy-D-xylulose-5-phosphate isomeroreductase, EC 1.1.1.267
   NADP + 2-C-methyl-D-erythritol4-phosphate ⇌ NADPH + H+ + 1-deoxy-D-xylulose5-phosphate  (cytosol_0)
   Genes: Lelliottia_amnigena_S3_bc3__testmultiplegenomes.RAST.CDS.3335 or Lelliottia_amnigena_S3_bc3__testmultiplegenomes.RAST.CDS.3336 or Lelliottia_amnigena_S3_bc3__testmultiplegenomes.RAST.CDS.3337

2. 1-hydroxy-2-methyl-2-(E)-butenyl 4-diphosphate reductase (dmpp), EC 1.17.1.2
   NADH + H+ + 1-Hydroxy-2-methyl-2-butenyl 4-diphosphate → H2O + NAD + DMAPP  (cytosol_0)
   Genes: Lelliottia_amnigena_S3_bc3__testmultiplegenomes.RAST.CDS.3194

3. Isopentenyl-diphosphate delta3-delta2-isomerase, EC 5.3.3.2
   Isopentenyldiphosphate ⇌ DMAPP  (cytosol_0)
   Genes: Lelliottia_amnigena_S3_bc3__testmultiplegenomes.RAST.CDS.1593

4. Dimethylallyl-diphosphate:isopentenyl-diphosphate, EC 2.5.1.1
   Isopentenyldiphosphate + DMAPP → PPi + H+ + Geranyldiphosphate  (cytosol_0)
   Genes: Lelliottia_amnigena_S3_bc3__testmultiplegenomes.RAST.CDS.3475

5. Geranyl-diphosphate:isopentenyl-diphosphate geranyltrans-transferase, EC 2.5.1.10
   Isopentenyldiphosphate + Geranyldiphosphate → PPi + H+ + Farnesyldiphosphate  (cytosol_0)
   Genes: Lelliottia_amnigena_S3_bc3__testmultiplegenomes.RAST.CDS.3475

6. 2E 6E farnesyl diphosphate isopentenyl diphosphate farnesyltranstransferase adding 5 isopentenyl units, EC 2.5.1.90
   5 Isopentenyldiphosphate + Farnesyldiphosphate → 5 PPi + 5 H+ + Farnesylfarnesylgeraniol  (cytosol_0)
   Genes: Lelliottia_amnigena_S3_bc3__testmultiplegenomes.RAST.CDS.1925

7. CTP: 2-C-Methyl-D-erythritol 4-phosphate cytidylyltransferase, EC 2.7.7.60
   CTP + 2-C-methyl-D-erythritol4-phosphate → PPi + 4--cytidine5-diphospho-2-C-methyl-D-erythritol  (cytosol_0)
   Genes: Lelliottia_amnigena_S3_bc3__testmultiplegenomes.RAST.CDS.1486

8. ATP 4 Cytidine 5 diphospho 2 C methyl D erythritol 2 phosphotransferase, EC 2.7.1.148
   ATP + 4--cytidine5-diphospho-2-C-methyl-D-erythritol → ADP + H+ + 2-phospho-4--cytidine5-diphospho-2-C-methyl-D-erythritol  (cytosol_0)
   Genes: Lelliottia_amnigena_S3_bc3__testmultiplegenomes.RAST.CDS.417

9. 2 Phospho 4 cytidine 5 diphospho 2 C methyl D erythritol CMP lyase cyclizing, EC 4.6.1.12
   2-phospho-4--cytidine5-diphospho-2-C-methyl-D-erythritol ⇌ CMP + 2-C-methyl-D-erythritol2-4-cyclodiphosphate  (cytosol_0)
   Genes: Lelliottia_amnigena_S3_bc3__testmultiplegenomes.RAST.CDS.1485

10. isopentenyl-diphosphate:NAD(P)+ oxidoreductase, EC 1.17.1.2
   NADPH + H+ + 1-Hydroxy-2-methyl-2-butenyl 4-diphosphate → H2O + NADP + Isopentenyldiphosphate  (cytosol_0)
   Genes: Lelliottia_amnigena_S3_bc3__testmultiplegenomes.RAST.CDS.3194

11. 2E 6E farnesyl diphosphate isopentenyl diphosphate cistransferase adding 8 isopentenyl units, EC 2.5.1.31
   trans,trans,cis-Geranylgeranyl diphosphate + 7 Isopentenyldiphosphate → 7 H+ + Bactoprenyl diphosphate + 7 PPi  (cytosol_0)
   Genes: unknown gene

Genes: Lelliottia_amnigena_S3_bc3__testmultiplegenomes.RAST.CDS.3335, Lelliottia_amnigena_S3_bc3__testmultiplegenomes.RAST.CDS.3336, Lelliottia_amnigena_S3_bc3__testmultiplegenomes.RAST.CDS.3337, Lelliottia_amnigena_S3_bc3__testmultiplegenomes.RAST.CDS.1593, Lelliottia_amnigena_S3_bc3__testmultiplegenomes.RAST.CDS.1485, Lelliottia_amnigena_S3_bc3__testmultiplegenomes.RAST.CDS.417, Lelliottia_amnigena_S3_bc3__testmultiplegenomes.RAST.CDS.3194, Lelliottia_amnigena_S3_bc3__testmultiplegenomes.RAST.CDS.1486, Lelliottia_amnigena_S3_bc3__testmultiplegenomes.RAST.CDS.3475, Lelliottia_amnigena_S3_bc3__testmultiplegenomes.RAST.CDS.1925

Subsystem: Terpenoid backbone biosynthesis